# Thalassovita gelatinovora NEB572

Carbohydrate-active enzymes of this genome, by CAZy family (locus or protein name [GenBank protein]).
Taxonomy ID: 53501
Lineage: cellular organisms; Bacteria; Pseudomonadati; Pseudomonadota; Alphaproteobacteria; Rhodobacterales; Roseobacteraceae; Thalassovita
Glycoside Hydrolases (GH) in 17 proteins; GlycosylTransferases (GT) in 40 proteins; Carbohydrate Esterases (CE) in 2 proteins; Carbohydrate-Binding Modules (CBM) in 2 proteins

GH3 (1): HFZ77_03740 (NagZ) [QIZ79650.1]
GH13 (1): HFZ77_04025 [QIZ79702.1]
GH23 (4): HFZ77_07380 [QIZ80306.1]; HFZ77_08750 [QIZ80565.1]; HFZ77_10320 [QIZ80839.1]; HFZ77_00280 [QIZ79020.1]
GH24 (1): HFZ77_14365 [QIZ81576.1]
GH26 (1): HFZ77_16930 [QIZ82041.1]
GH102 (1): HFZ77_11485 [QIZ81046.1]
GH103 (3): HFZ77_00985 [QIZ79145.1]; HFZ77_13550 [QIZ81427.1]; HFZ77_12505 [QIZ81232.1]
GH108 (1): HFZ77_02100 [QIZ79348.1]
GHnc (4): HFZ77_00180 [QIZ79000.1]; HFZ77_10580 [QIZ80886.1]; HFZ77_15375 [QIZ81757.1]; HFZ77_03085 [QIZ79533.1]
GT2 (11): HFZ77_05400 [QIZ82473.1]; HFZ77_19050 [QIZ82670.1]; HFZ77_17965 [QIZ82228.1]; HFZ77_11815 [QIZ81108.1]; HFZ77_12655 [QIZ81262.1]; HFZ77_13320 [QIZ81387.1]; HFZ77_19245 [QIZ82704.1]; HFZ77_16925 [QIZ82040.1]; HFZ77_06205 [QIZ80094.1]; HFZ77_12670 [QIZ81265.1]; HFZ77_12185 [QIZ81176.1]
GT2+GT4 (1): HFZ77_19240 (fragment) [QIZ82703.1]
GT4 (6): HFZ77_11825 [QIZ81110.1]; HFZ77_12685 [QIZ81268.1]; HFZ77_12180 [QIZ81175.1]; HFZ77_12695 [QIZ81269.1]; HFZ77_12765 [QIZ81282.1]; HFZ77_12675 [QIZ81266.1]
GT14 (2): HFZ77_10260 [QIZ80828.1]; HFZ77_11835 [QIZ82564.1]
GT19 (1): HFZ77_00355 (LpxB) [QIZ82417.1]
GT26 (1): HFZ77_12165 [QIZ81172.1]
GT28 (1): HFZ77_05375 [QIZ79953.1]
GT30 (2): HFZ77_04865 [QIZ79860.1]; HFZ77_10800 [QIZ80925.1]
GT51 (4): HFZ77_03930 [QIZ79686.1]; HFZ77_12545 (PbpC) [QIZ81240.1]; HFZ77_11160 (MtgA) [QIZ80987.1]; HFZ77_10100 [QIZ80799.1]
GT81 (1): HFZ77_04015 [QIZ79700.1]
GT107+GT107 (1): HFZ77_06260 [QIZ80105.1]
GT119 (2): HFZ77_08535 (RodA) [QIZ80525.1]; HFZ77_05380 (FtsW) [QIZ79954.1]
GTnc (6): HFZ77_11830 [QIZ81111.1]; HFZ77_19030 [QIZ82667.1]; HFZ77_18685 [QIZ82357.1]; HFZ77_06210 [QIZ80095.1]; HFZ77_08465 [QIZ80511.1]; HFZ77_18680 [QIZ82356.1]
CE4 (1): HFZ77_10360 (PuuE) [QIZ80846.1]
CE11 (1): HFZ77_05330 [QIZ79946.1]
CBM50 (1): HFZ77_01390 [QIZ79220.1]
CBM50+CBM50 (1): HFZ77_18585 [QIZ82339.1]